A KEGG organism pathway
Organism: Neomoorella humiferrea (Prokaryotes > Bacteria > Clostridia > Neomoorella)
Projected from a reference pathway through KEGG orthologs, so not all of it need apply to this organism.
Only part of this genome's gene assignments is listed here.

[Interactions and regulation (reference wiring, genes placed by orthology)]
  Key: -> activation, -| inhibition, => induced expression, =| repressed expression, --- binding, -+- dissociation, ..> indirect effect, -/- lost interaction, ... state change.
  cheA -> cheB_1 (phosphorylation)
  btsS/ypdA -> lytR_1 (phosphorylation)
  MHLNE_07330 [flgM] -| sigD

[Genes]
  cydA (MHLNE_21330): cytochrome bd ubiquinol oxidase subunit I [K00425; EC 7.1.1.7]
  cydB (MHLNE_21340): cytochrome bd ubiquinol oxidase subunit II [K00426; EC 7.1.1.7]
  cheR (MHLNE_07910): chemotaxis protein methyltransferase CheR [K00575; EC 2.1.1.80]
  citE (MHLNE_01310): citrate lyase subunit beta / citryl-CoA lyase [K01644; EC 4.1.3.34]
  mnaA (MHLNE_24670): UDP-N-acetylglucosamine 2-epimerase (non-hydrolysing) [K01791; EC 5.1.3.14]
  glnA_1 (MHLNE_13630): glutamine synthetase [K01915; EC 6.3.1.2]
  glnA_2 (MHLNE_13830): glutamine synthetase [K01915; EC 6.3.1.2]
  glnA_3 (MHLNE_17840): glutamine synthetase [K01915; EC 6.3.1.2]
  pstS_1 (MHLNE_04210): phosphate transport system substrate-binding protein [K02040]
  pstS_2 (MHLNE_04220): phosphate transport system substrate-binding protein [K02040]
  dnaA (MHLNE_00010): chromosomal replication initiator protein [K02313]
  MHLNE_07330: hypothetical protein [K02398]
  sigD (MHLNE_07840): RNA polymerase sigma factor FliA [K02405]
  flaD (MHLNE_07480): flagellin [K02406]
  pomA_1 (MHLNE_04130): chemotaxis protein MotA [K02556]
  pomA_2 (MHLNE_07710): chemotaxis protein MotA [K02556]
  rpoN (MHLNE_02690): RNA polymerase sigma-54 factor [K03092]
  cheA (MHLNE_03340): two-component system, chemotaxis family, sensor kinase CheA [K03407; EC 2.7.13.3]
  cheB_1 (MHLNE_03350): two-component system, chemotaxis family, protein-glutamate methylesterase/glutaminase [K03412; EC 3.1.1.61, 3.5.1.44]
  csrA (MHLNE_07320): carbon storage regulator [K03563]
  glnB_1 (MHLNE_01880): nitrogen regulatory protein P-II 1 [K04751]
  glnB_2 (MHLNE_13860): nitrogen regulatory protein P-II 1 [K04751]
  htrB (MHLNE_25130): serine protease Do [K04771; EC 3.4.21.107]
  mprA (MHLNE_11940): two-component system, OmpR family, response regulator MprA [K07669]
  spo0A (MHLNE_15100): two-component system, response regulator, stage 0 sporulation protein A [K07699]
  btsS (MHLNE_22310): two-component system, LytTR family, sensor histidine kinase LytS [K07704; EC 2.7.13.3]
  ypdA (MHLNE_23700): two-component system, LytTR family, sensor histidine kinase LytS [K07704; EC 2.7.13.3]
  lytR_1 (MHLNE_22320): two-component system, LytTR family, response regulator LytT [K07705]
  fnr (MHLNE_08150): CRP/FNR family transcriptional regulator, cyclic AMP receptor protein [K10914]
  uehA (MHLNE_20220): Ectoine/5-hydroxyectoine-binding periplasmic protein UehA [K11688]
  uehB (MHLNE_20210): Ectoine/5-hydroxyectoine TRAP transporter small permease protein UehB [K11689]
  dctM_1 (MHLNE_16200): TRAP-type transport system large permease protein [K11690]
  teaC (MHLNE_20200): TRAP-type transport system large permease protein [K11690]
  dctM_2 (MHLNE_21770): TRAP-type transport system large permease protein [K11690]
  dctM_3 (MHLNE_24960): TRAP-type transport system large permease protein [K11690]

The pathway described above: Two-component system - Neomoorella humiferrea
KEGG pathway mhui02020
Class: Environmental Information Processing > Signal transduction
